Vancomycin resistance - Pantoea jilinensis
KEGG pathway pji01502
Organism: Pantoea jilinensis (Prokaryotes > Bacteria > Enterobacteria > Pantoea)
Genes are placed on KEGG's reference pathway by orthology. The organism may not use every step.
Only part of this genome's gene assignments is listed here.
Class: Human Diseases > Drug resistance: antimicrobial

[Genes]
  mraY (KTJ90_15855): phospho-N-acetylmuramoyl-pentapeptide-transferase [K01000; EC 2.7.8.13]
  dadX (KTJ90_08695): catabolic alanine racemase DadX [K01775; EC 5.1.1.1]
  ddlA (KTJ90_02940): D-alanine--D-alanine ligase [K01921; EC 6.3.2.4]
  KTJ90_15830: D-alanine--D-alanine ligase [K01921; EC 6.3.2.4]
  murF (KTJ90_15860): UDP-N-acetylmuramoyl-tripeptide--D-alanyl-D-alanine ligase [K01929; EC 6.3.2.10]
  murG (KTJ90_15840): undecaprenyldiphospho-muramoylpentapeptide beta-N-acetylglucosaminyltransferase [K02563; EC 2.4.1.227]
  ddpX (KTJ90_14120): D-alanyl-D-alanine dipeptidase [K08641; EC 3.4.13.22]
